A KEGG organism pathway
Organism: Streptomyces aquilus (Prokaryotes > Bacteria > Actinomycetota > Streptomyces)
Derived from the reference map by orthology, which does not show that the pathway is active here.

## Reactions
* 2-Oxo-3-hydroxy-4-phosphobutanoate <=> O-Phospho-4-hydroxy-L-threonine. O-Phospho-4-hydroxy-L-threonine + 2-Oxoglutarate <=> 2-Oxo-3-hydroxy-4-phosphobutanoate + L-Glutamate (R05085, EC 2.6.1.52). Catalysed by phosphoserine aminotransferase: serC (EJC51_22550).
* Pyridoxine phosphate => Pyridoxal phosphate. Pyridoxine phosphate + Oxygen <=> Hydrogen peroxide + Pyridoxal phosphate (R00278, EC 1.4.3.5). Catalysed by pyridoxamine 5'-phosphate oxidase: EJC51_22225, pdxH (EJC51_22455).
* D-Ribose 5-phosphate + D-Glyceraldehyde 3-phosphate + L-Glutamine => Pyridoxal phosphate. D-Ribose 5-phosphate + D-Glyceraldehyde 3-phosphate + L-Glutamine <=> Pyridoxal phosphate + L-Glutamate + 3 H2O + Orthophosphate (R10089, EC 4.3.3.6). Catalysed by pyridoxal 5'-phosphate synthase pdxS subunit: pdxS (EJC51_10180); pyridoxal 5'-phosphate synthase pdxT subunit: pdxT (EJC51_10175).
* O-Phospho-4-hydroxy-L-threonine => 4-Hydroxy-L-threonine. O-Phospho-4-hydroxy-L-threonine + H2O <=> 4-Hydroxy-L-threonine + Orthophosphate (R05086, EC 4.2.3.1). Catalysed by threonine synthase: EJC51_22855, EJC51_32780.
* Pyridoxine <=> Pyridoxal. Pyridoxine + NADP+ <=> Pyridoxal + NADPH + H+ (R01708, EC 1.1.1.65). Catalysed by pyridoxine 4-dehydrogenase: EJC51_03640, EJC51_06000, EJC51_13680.
* Pyridoxine <=> Pyridoxal. Pyridoxine + Oxygen <=> Pyridoxal + Hydrogen peroxide (R01711, EC 1.4.3.5). Catalysed by pyridoxamine 5'-phosphate oxidase: EJC51_22225, pdxH.
* Pyridoxamine phosphate => Pyridoxal phosphate. Pyridoxamine phosphate + H2O + Oxygen <=> Pyridoxal phosphate + Ammonia + Hydrogen peroxide (R00277, EC 1.4.3.5). Catalysed by pyridoxamine 5'-phosphate oxidase: EJC51_22225, pdxH.
* Pyridoxamine <=> Pyridoxal. Pyridoxamine + H2O + Oxygen <=> Pyridoxal + Ammonia + Hydrogen peroxide (R01710, EC 1.4.3.5). Catalysed by pyridoxamine 5'-phosphate oxidase: EJC51_22225, pdxH.

The pathway described above: Vitamin B6 metabolism - Streptomyces aquilus
KEGG pathway saqu00750
Class: Metabolism > Metabolism of cofactors and vitamins

## Modules complete in this genome
* Pyridoxal phosphate biosynthesis, R5P + glyceraldehyde-3P + glutamine => pyridoxal-P (M00916)
